Pathway: Purine metabolism - Protobothrops mucrosquamatus (Taiwan habu)
KEGG pathway pmur00230
Organism: Protobothrops mucrosquamatus (Taiwan habu) (Eukaryotes > Animals > Reptiles > Squamata)
Derived from the reference map by orthology, which does not show that the pathway is active here.
Class: Metabolism > Nucleotide metabolism

[De novo purine biosynthesis, PRPP + glutamine => IMP (module M00048, complete in this genome)]
1. 5-Phospho-alpha-D-ribose 1-diphosphate + L-Glutamine => 5-Phosphoribosylamine. 5-Phosphoribosylamine + Diphosphate + L-Glutamate <=> L-Glutamine + 5-Phospho-alpha-D-ribose 1-diphosphate + H2O (R01072, EC 2.4.2.14). Catalysed by amidophosphoribosyltransferase: PPAT (107297222).
2. 5-Phosphoribosylamine => 5'-Phosphoribosylglycinamide. ATP + 5-Phosphoribosylamine + Glycine <=> ADP + Orthophosphate + 5'-Phosphoribosylglycinamide (R04144, EC 6.3.4.13). Catalysed by phosphoribosylamine--glycine ligase / phosphoribosylglycinamide formyltransferase / phosphoribosylformylglycinamidine cyclo-ligase: 107290481.
3. 5'-Phosphoribosylglycinamide => 5'-Phosphoribosyl-N-formylglycinamide. 10-Formyltetrahydrofolate + 5'-Phosphoribosylglycinamide <=> Tetrahydrofolate + 5'-Phosphoribosyl-N-formylglycinamide (R04325, EC 2.1.2.2). Catalysed by phosphoribosylamine--glycine ligase / phosphoribosylglycinamide formyltransferase / phosphoribosylformylglycinamidine cyclo-ligase: 107290481.
4. 5'-Phosphoribosyl-N-formylglycinamide => 2-(Formamido)-N1-(5'-phosphoribosyl)acetamidine. ATP + 5'-Phosphoribosyl-N-formylglycinamide + L-Glutamine + H2O <=> ADP + Orthophosphate + 2-(Formamido)-N1-(5'-phosphoribosyl)acetamidine + L-Glutamate (R04463, EC 6.3.5.3). Catalysed by phosphoribosylformylglycinamidine synthase: PFAS (107298955).
5. 2-(Formamido)-N1-(5'-phosphoribosyl)acetamidine => Aminoimidazole ribotide. ATP + 2-(Formamido)-N1-(5'-phosphoribosyl)acetamidine <=> ADP + Orthophosphate + Aminoimidazole ribotide (R04208, EC 6.3.3.1). Catalysed by phosphoribosylamine--glycine ligase / phosphoribosylglycinamide formyltransferase / phosphoribosylformylglycinamidine cyclo-ligase: 107290481.
6. Aminoimidazole ribotide => 5-Carboxyamino-1-(5-phospho-D-ribosyl)imidazole. Reaction R07404. No gene is listed for this step.
7. 5-Carboxyamino-1-(5-phospho-D-ribosyl)imidazole <=> 1-(5-Phospho-D-ribosyl)-5-amino-4-imidazolecarboxylate. Reaction R07405. No gene is listed for this step.
  Alternative to steps 6-7: Aminoimidazole ribotide <=> 1-(5-Phospho-D-ribosyl)-5-amino-4-imidazolecarboxylate. 1-(5-Phospho-D-ribosyl)-5-amino-4-imidazolecarboxylate <=> Aminoimidazole ribotide + CO2 (R04209, EC 4.1.1.21). Catalysed by phosphoribosylaminoimidazole carboxylase / phosphoribosylaminoimidazole-succinocarboxamide synthase: PAICS (107297224).
8. 1-(5-Phospho-D-ribosyl)-5-amino-4-imidazolecarboxylate <=> 1-(5'-Phosphoribosyl)-5-amino-4-(N-succinocarboxamide)-imidazole. ATP + 1-(5-Phospho-D-ribosyl)-5-amino-4-imidazolecarboxylate + L-Aspartate <=> ADP + Orthophosphate + 1-(5'-Phosphoribosyl)-5-amino-4-(N-succinocarboxamide)-imidazole (R04591, EC 6.3.2.6). Catalysed by phosphoribosylaminoimidazole carboxylase / phosphoribosylaminoimidazole-succinocarboxamide synthase: PAICS.
9. 1-(5'-Phosphoribosyl)-5-amino-4-(N-succinocarboxamide)-imidazole <=> 1-(5'-Phosphoribosyl)-5-amino-4-imidazolecarboxamide. 1-(5'-Phosphoribosyl)-5-amino-4-(N-succinocarboxamide)-imidazole <=> Fumarate + 1-(5'-Phosphoribosyl)-5-amino-4-imidazolecarboxamide (R04559, EC 4.3.2.2). Catalysed by adenylosuccinate lyase: ADSL (107285406).
10. 1-(5'-Phosphoribosyl)-5-amino-4-imidazolecarboxamide => 1-(5'-Phosphoribosyl)-5-formamido-4-imidazolecarboxamide. 10-Formyltetrahydrofolate + 1-(5'-Phosphoribosyl)-5-amino-4-imidazolecarboxamide <=> Tetrahydrofolate + 1-(5'-Phosphoribosyl)-5-formamido-4-imidazolecarboxamide (R04560, EC 2.1.2.3). Catalysed by phosphoribosylaminoimidazolecarboxamide formyltransferase / IMP cyclohydrolase: ATIC (107292555).
11. 1-(5'-Phosphoribosyl)-5-formamido-4-imidazolecarboxamide <=> IMP. IMP + H2O <=> 1-(5'-Phosphoribosyl)-5-formamido-4-imidazolecarboxamide (R01127, EC 3.5.4.10). Catalysed by phosphoribosylaminoimidazolecarboxamide formyltransferase / IMP cyclohydrolase: ATIC.

[Adenine ribonucleotide degradation, AMP => Urate (module M00958, complete in this genome)]
1. AMP => IMP. AMP + H2O <=> IMP + Ammonia (R00181, EC 3.5.4.6). Catalysed by AMP deaminase: AMPD1 (107284051), AMPD3 (107292138), AMPD2 (107292613).
2. IMP => Inosine. IMP + H2O <=> Inosine + Orthophosphate (R01126, EC 3.1.3.5). Catalysed by 5'-nucleotidase: NT5DC4 (107283250), NT5C1A (107283743), 107284925, NT5C (107286649), NT5M (107289133), 107290777, NT5C2 (107290848); 5'-nucleotidase: NT5E (107284752).
3. From the substrate of step 1: AMP => Adenosine. AMP + H2O <=> Adenosine + Orthophosphate (R00183, EC 3.1.3.5). Catalysed by 5'-nucleotidase: NT5DC4, NT5C1A, 107284925, NT5C, NT5M, 107290777, NT5C2; 5'-nucleotidase: NT5E.
4. Adenosine => Inosine. Adenosine + H2O <=> Inosine + Ammonia (R01560, EC 3.5.4.4). Catalysed by adenosine deaminase: ADA (107300443); purine-nucleoside/S-methyl-5'-thioadenosine phosphorylase / adenosine deaminase: LACC1 (107283212); adenosine deaminase CECR1: ADA2 (107288333).
5. Inosine <=> Hypoxanthine. Inosine + Orthophosphate <=> Hypoxanthine + alpha-D-Ribose 1-phosphate (R01863, EC 2.4.2.1). Catalysed by purine-nucleoside phosphorylase: PNP (107292320); purine-nucleoside/S-methyl-5'-thioadenosine phosphorylase / adenosine deaminase: LACC1.
6. Hypoxanthine => Xanthine. Hypoxanthine + NAD+ + H2O <=> Xanthine + NADH + H+ (R01768, EC 1.17.1.4). Catalysed by xanthine dehydrogenase/oxidase: XDH (107297206). Alternatively: Hypoxanthine + Oxygen + H2O <=> Xanthine + Hydrogen peroxide (R01769, EC 1.17.3.2). Catalysed by xanthine dehydrogenase/oxidase: XDH.
7. Xanthine => Urate. Xanthine + NAD+ + H2O <=> Urate + NADH + H+ (R02103, EC 1.17.1.4). Catalysed by xanthine dehydrogenase/oxidase: XDH. Alternatively: Xanthine + H2O + Oxygen <=> Urate + Hydrogen peroxide (R02107, EC 1.17.3.2). Catalysed by xanthine dehydrogenase/oxidase: XDH.

[Adenine ribonucleotide biosynthesis, IMP => ADP,ATP (module M00049, complete in this genome)]
1. IMP => N6-(1,2-Dicarboxyethyl)-AMP. GTP + IMP + L-Aspartate <=> GDP + Orthophosphate + N6-(1,2-Dicarboxyethyl)-AMP (R01135, EC 6.3.4.4). Catalysed by adenylosuccinate synthase: 107292401, ADSS2 (107297445), ADSS1 (107302432).
2. N6-(1,2-Dicarboxyethyl)-AMP => AMP. N6-(1,2-Dicarboxyethyl)-AMP <=> Fumarate + AMP (R01083, EC 4.3.2.2). Catalysed by adenylosuccinate lyase: ADSL.
3. AMP <=> ADP. ATP + AMP <=> 2 ADP (R00127, EC 2.7.4.3). Catalysed by adenylate kinase: AK2 (107283739), 107289205, AK4 (107294341), AK5 (107295815); adenylate kinase: AK6 (107289750); adenylate/nucleoside-diphosphate kinase: AK9 (107298140). Alternatively: Nucleoside triphosphate + AMP <=> NDP + ADP (R00333, EC 2.7.4.10). Catalysed by nucleoside-triphosphate--adenylate kinase: AK3 (107291614), 107300219.
4. ADP <=> ATP. ATP + NDP <=> ADP + Nucleoside triphosphate (R00331, EC 2.7.4.6). Catalysed by nucleoside-diphosphate kinase: NME7 (107287467), 107288851, NME4 (107290323), NME3 (107293797), NME6 (107297334); adenylate/nucleoside-diphosphate kinase: AK9.

[Guanine ribonucleotide biosynthesis, IMP => GDP,GTP (module M00050, complete in this genome)]
1. IMP => Xanthosine 5'-phosphate. IMP + NAD+ + H2O <=> Xanthosine 5'-phosphate + NADH + H+ (R01130, EC 1.1.1.205). Catalysed by IMP dehydrogenase: IMPDH1 (107289215), IMPDH2 (107292776).
2. Xanthosine 5'-phosphate => GMP. ATP + Xanthosine 5'-phosphate + Ammonia <=> AMP + Diphosphate + GMP (R01230, EC 6.3.5.2). Catalysed by GMP synthase (glutamine-hydrolysing): GMPS (107288044). Alternatively: ATP + Xanthosine 5'-phosphate + L-Glutamine + H2O <=> AMP + Diphosphate + GMP + L-Glutamate (R01231, EC 6.3.5.2). Catalysed by GMP synthase (glutamine-hydrolysing): GMPS.
3. GMP <=> GDP. ATP + GMP <=> ADP + GDP (R00332, EC 2.7.4.8). Catalysed by guanylate kinase: GUK1 (107286011).
4. GDP <=> GTP. ATP + GDP <=> ADP + GTP (R00330, EC 2.7.4.6). Catalysed by nucleoside-diphosphate kinase: NME7, 107288851, NME4, NME3, NME6; adenylate/nucleoside-diphosphate kinase: AK9.

[Guanine ribonucleotide degradation, GMP => Urate (module M00959, complete in this genome)]
1. GMP => Guanosine. GMP + H2O <=> Guanosine + Orthophosphate (R01227, EC 3.1.3.5). Catalysed by 5'-nucleotidase: NT5DC4, NT5C1A, 107284925, NT5C, NT5M, 107290777, NT5C2; 5'-nucleotidase: NT5E.
2. Guanosine <=> Guanine. Guanosine + Orthophosphate <=> Guanine + alpha-D-Ribose 1-phosphate (R02147, EC 2.4.2.1). Catalysed by purine-nucleoside phosphorylase: PNP; purine-nucleoside/S-methyl-5'-thioadenosine phosphorylase / adenosine deaminase: LACC1.
3. Guanine => Xanthine. Guanine + H2O <=> Xanthine + Ammonia (R01676, EC 3.5.4.3). Catalysed by guanine deaminase: GDA (107288096).
4. Xanthine => Urate. Reaction R02103 (XDH), as in step 7 of module M00958. Alternatively: Reaction R02107 (XDH), as in step 7 of module M00958.

[Deoxyribonucleotide biosynthesis, ADP/GDP/CDP/UDP => dATP/dGTP/dCTP/dUTP (module M00053, partly present)]
1. ADP => dADP. dADP + Thioredoxin disulfide + H2O <=> Thioredoxin + ADP (R02017, EC 1.17.4.1). Catalysed by ribonucleoside-diphosphate reductase subunit M1: RRM1 (107298422).
2. dADP <=> dATP. ATP + dADP <=> ADP + dATP (R01137, EC 2.7.4.6). Catalysed by nucleoside-diphosphate kinase: NME7, 107288851, NME4, NME3, NME6; adenylate/nucleoside-diphosphate kinase: AK9.
3. New starting compound: GDP => dGDP. dGDP + Thioredoxin disulfide + H2O <=> GDP + Thioredoxin (R02019, EC 1.17.4.1). Catalysed by ribonucleoside-diphosphate reductase subunit M1: RRM1.
4. dGDP <=> dGTP. ATP + dGDP <=> ADP + dGTP (R01857, EC 2.7.4.6). Catalysed by nucleoside-diphosphate kinase: NME7, 107288851, NME4, NME3, NME6; adenylate/nucleoside-diphosphate kinase: AK9.
5. New starting compound: CDP => dCDP. dCDP + Thioredoxin disulfide + H2O <=> Thioredoxin + CDP (R02024, EC 1.17.4.1). Catalysed by ribonucleoside-diphosphate reductase subunit M1: RRM1.
6. dCDP => dCTP. ATP + dCDP <=> ADP + dCTP (R02326, EC 2.7.4.6). Catalysed by nucleoside-diphosphate kinase: NME7, 107288851, NME4, NME3, NME6; adenylate/nucleoside-diphosphate kinase: AK9.
7. New starting compound: UDP => dUDP. dUDP + Thioredoxin disulfide + H2O <=> Thioredoxin + UDP (R02018, EC 1.17.4.1). Catalysed by ribonucleoside-diphosphate reductase subunit M1: RRM1.
8. dUDP => dUTP. ATP + dUDP <=> ADP + dUTP (R02331, EC 2.7.4.6). Catalysed by nucleoside-diphosphate kinase: NME7, 107288851, NME4, NME3, NME6; adenylate/nucleoside-diphosphate kinase: AK9.

[Further reactions]
  Urate => 5-Hydroxyisourate. Urate + Oxygen + H2O <=> 5-Hydroxyisourate + Hydrogen peroxide (R02106, EC 1.7.3.3). Catalysed by urate oxidase: 107285242.
  5-Hydroxyisourate => 5-Hydroxy-2-oxo-4-ureido-2,5-dihydro-1H-imidazole-5-carboxylate. 5-Hydroxyisourate + H2O <=> 5-Hydroxy-2-oxo-4-ureido-2,5-dihydro-1H-imidazole-5-carboxylate (R06601, EC 3.5.2.17). Catalysed by 5-hydroxyisourate hydrolase: 107283544.
  D-Ribose 5-phosphate => 5-Phospho-alpha-D-ribose 1-diphosphate. ATP + D-Ribose 5-phosphate <=> AMP + 5-Phospho-alpha-D-ribose 1-diphosphate (R01049, EC 2.7.6.1). Catalysed by ribose-phosphate pyrophosphokinase: PRPS2 (107302469), PRPS1 (107303232).
  1-(5'-Phosphoribosyl)-5-amino-4-imidazolecarboxamide <=> 5-Amino-4-imidazolecarboxyamide. 1-(5'-Phosphoribosyl)-5-amino-4-imidazolecarboxamide + Diphosphate <=> 5-Amino-4-imidazolecarboxyamide + 5-Phospho-alpha-D-ribose 1-diphosphate (R04378, EC 2.4.2.7). Catalysed by adenine phosphoribosyltransferase: APRT (107283514).
  Hypoxanthine => IMP. IMP + Diphosphate <=> Hypoxanthine + 5-Phospho-alpha-D-ribose 1-diphosphate (R01132, EC 2.4.2.8). Catalysed by hypoxanthine phosphoribosyltransferase: HPRT1 (107303224).
  Adenine <=> Deoxyadenosine. Deoxyadenosine + Orthophosphate <=> Adenine + 2-Deoxy-D-ribose 1-phosphate (R02557, EC 2.4.2.1). Catalysed by purine-nucleoside phosphorylase: PNP.
  Deoxyadenosine => dAMP. ATP + Deoxyadenosine <=> ADP + dAMP (R02089, EC 2.7.1.76). Catalysed by deoxycitidine/deoxyadenosine/deoxyguanosine kinase: DCK (107289800).
  dAMP <=> dADP. ATP + dAMP <=> ADP + dADP (R01547, EC 2.7.4.3). Catalysed by adenylate kinase: AK2, 107289205, AK4, AK5; adenylate kinase: AK6; adenylate/nucleoside-diphosphate kinase: AK9.
  dAMP <=> Deoxyadenosine. dAMP + H2O <=> Deoxyadenosine + Orthophosphate (R02088, EC 3.1.3.5, 3.1.3.89). Catalysed by 5'-nucleotidase: NT5DC4, NT5C1A, 107284925, NT5C, NT5M, 107290777, NT5C2; 5'-deoxynucleotidase: HDDC2 (107285898); 5'-nucleotidase: NT5E.
  Deoxyadenosine => Deoxyinosine. Deoxyadenosine + H2O <=> Deoxyinosine + Ammonia (R02556, EC 3.5.4.4). Catalysed by adenosine deaminase: ADA; adenosine deaminase CECR1: ADA2.
  Deoxyinosine <=> Hypoxanthine. Deoxyinosine + Orthophosphate <=> Hypoxanthine + 2-Deoxy-D-ribose 1-phosphate (R02748, EC 2.4.2.1). Catalysed by purine-nucleoside phosphorylase: PNP.
  Adenine => 8-Hydroxyadenine. Adenine + NAD+ + H2O <=> 8-Hydroxyadenine + NADH + H+ (R12987, EC 1.17.1.4). Catalysed by xanthine dehydrogenase/oxidase: XDH.
  8-Hydroxyadenine => 2,8-Dihydroxyadenine. 8-Hydroxyadenine + NAD+ + H2O <=> 2,8-Dihydroxyadenine + NADH + H+ (R12988, EC 1.17.1.4). Catalysed by xanthine dehydrogenase/oxidase: XDH.
  8-Hydroxyadenine => 2,8-Dihydroxyadenine. 8-Hydroxyadenine + H2O + Oxygen <=> 2,8-Dihydroxyadenine + Hydrogen peroxide (R12990, EC 1.17.3.2). Catalysed by xanthine dehydrogenase/oxidase: XDH.
  Adenine => 8-Hydroxyadenine. Adenine + H2O + Oxygen <=> 8-Hydroxyadenine + Hydrogen peroxide (R12989, EC 1.17.3.2). Catalysed by xanthine dehydrogenase/oxidase: XDH.
  AMP <=> Adenine. AMP + Diphosphate <=> Adenine + 5-Phospho-alpha-D-ribose 1-diphosphate (R00190, EC 2.4.2.7). Catalysed by adenine phosphoribosyltransferase: APRT.
  Adenosine <=> AMP. ATP + Adenosine <=> ADP + AMP (R00185, EC 2.7.1.20). Catalysed by adenosine kinase: ADK (107287902).
  Adenosine <=> Adenine. Adenosine + Orthophosphate <=> Adenine + alpha-D-Ribose 1-phosphate (R01561, EC 2.4.2.1). Catalysed by purine-nucleoside phosphorylase: PNP; purine-nucleoside/S-methyl-5'-thioadenosine phosphorylase / adenosine deaminase: LACC1.
  Xanthine => Xanthosine 5'-phosphate. Xanthosine 5'-phosphate + Diphosphate <=> Xanthine + 5-Phospho-alpha-D-ribose 1-diphosphate (R02142, EC 2.4.2.8). Catalysed by hypoxanthine phosphoribosyltransferase: HPRT1.
  Xanthosine 5'-phosphate => Xanthosine. Xanthosine 5'-phosphate + H2O <=> Xanthosine + Orthophosphate (R02719, EC 3.1.3.5). Catalysed by 5'-nucleotidase: NT5DC4, NT5C1A, 107284925, NT5C, NT5M, 107290777, NT5C2; 5'-nucleotidase: NT5E.
  Xanthosine <=> Xanthine. Xanthosine + Orthophosphate <=> Xanthine + alpha-D-Ribose 1-phosphate (R02297, EC 2.4.2.1). Catalysed by purine-nucleoside phosphorylase: PNP.
  ADP => AMP. ADP + H2O <=> AMP + Orthophosphate (R00122, EC 3.6.1.5). Catalysed by apyrase: ENTPD1 (107287727), ENTPD3 (107294053), ENTPD8 (107296781).
  P1,P4-Bis(5'-adenosyl)tetraphosphate => ATP. P1,P4-Bis(5'-adenosyl)tetraphosphate + H2O <=> ATP + AMP (R00184, EC 3.6.1.17). Catalysed by bis(5'-nucleosidyl)-tetraphosphatase: NUDT2 (107298975).
  ATP => ADP. ATP + H2O <=> ADP + Orthophosphate (R00086, EC 3.6.1.15, 3.6.1.5, 3.6.1.-). Catalysed by adenosinetriphosphatase: ENTPD2 (107297246); apyrase: ENTPD1, ENTPD3, ENTPD8; nucleoside-triphosphatase: NTPCR (107291143).
  ATP => AMP. ATP + H2O <=> AMP + Diphosphate (R00087, EC 3.6.1.9). Catalysed by ectonucleotide pyrophosphatase/phosphodiesterase family member 1/3: ENPP3 (107290870), 107302637.
  ATP => 3',5'-Cyclic AMP. ATP <=> 3',5'-Cyclic AMP + Diphosphate (R00089, EC 4.6.1.1). Catalysed by adenylate cyclase 1: ADCY1 (107287848); adenylate cyclase 2: ADCY2 (107297625); adenylate cyclase 3: ADCY3 (107284867); adenylate cyclase 4: ADCY4 (107286594); adenylate cyclase 5: 107285748; adenylate cyclase 6: 107290979; adenylate cyclase 7: ADCY7 (107290046); adenylate cyclase 8: ADCY8 (107289979); adenylate cyclase 9: ADCY9 (107283963); adenylate cyclase 10: ADCY10 (107302841).
  3',5'-Cyclic AMP => AMP. 3',5'-Cyclic AMP + H2O <=> AMP (R00191, EC 3.1.4.17, 3.1.4.53). Catalysed by cAMP-specific phosphodiesterase 4: PDE4C (107282168), 107285714, 107286725, PDE4B (107300105); cGMP-inhibited 3',5'-cyclic phosphodiesterase B: PDE3B (107295022); dual 3',5'-cyclic-AMP and -GMP phosphodiesterase 11: PDE11A (107286587); calcium/calmodulin-dependent 3',5'-cyclic nucleotide phosphodiesterase: PDE1C (107283793), PDE1B (107290531), PDE1A (107292635); cGMP-dependent 3',5'-cyclic phosphodiesterase: PDE2A (107287022); high affinity cAMP-specific 3',5'-cyclic phosphodiesterase 7: PDE7B (107285636), PDE7A (107288946); high affinity cAMP-specific and IBMX-insensitive 3',5'-cyclic phosphodiesterase 8: PDE8B (107284601), PDE8A (107302510); cAMP and cAMP-inhibited cGMP 3',5'-cyclic phosphodiesterase 10: PDE10A (107289348); cGMP-inhibited 3',5'-cyclic phosphodiesterase A: PDE3A (107290477).
  GMP => IMP. IMP + Ammonia + NADP+ <=> GMP + NADPH + H+ (R01134, EC 1.7.1.7). Catalysed by GMP reductase: GMPR (107286335), GMPR2 (107292252).
  Guanine => GMP. GMP + Diphosphate <=> Guanine + 5-Phospho-alpha-D-ribose 1-diphosphate (R01229, EC 2.4.2.8). Catalysed by hypoxanthine phosphoribosyltransferase: HPRT1.
  GDP => GMP. GDP + H2O <=> GMP + Orthophosphate (R00328, EC 3.6.1.5, 3.6.1.6). Catalysed by apyrase: ENTPD1, ENTPD3, ENTPD8; ectonucleoside triphosphate diphosphohydrolase 5/6: ENTPD6 (107284111), ENTPD5 (107290491); soluble calcium-activated nucleotidase 1: CANT1 (107292203); ectonucleoside triphosphate diphosphohydrolase 4: ENTPD4 (107293144).
  dGTP => dGMP. dGTP + H2O <=> dGMP + Diphosphate (R01855, EC 3.6.1.-). Catalysed by XTP/dITP diphosphohydrolase: ITPA (107302861).
  dGMP <=> Deoxyguanosine. dGMP + H2O <=> Deoxyguanosine + Orthophosphate (R01968, EC 3.1.3.5, 3.1.3.89). Catalysed by 5'-nucleotidase: NT5DC4, NT5C1A, 107284925, NT5C, NT5M, 107290777, NT5C2; 5'-deoxynucleotidase: HDDC2; 5'-nucleotidase: NT5E.
  Deoxyguanosine <=> dGMP. ATP + Deoxyguanosine <=> ADP + dGMP (R01967, EC 2.7.1.113). Catalysed by deoxycitidine/deoxyadenosine/deoxyguanosine kinase: DCK; deoxyguanosine kinase: DGUOK (107283229).
  dGMP <=> dGDP. ATP + dGMP <=> ADP + dGDP (R02090, EC 2.7.4.8). Catalysed by guanylate kinase: GUK1.
  N6-Succino-2-amino-2'-deoxyadenylate => dZMP. N6-Succino-2-amino-2'-deoxyadenylate <=> dZMP + Fumarate (R12851, EC 4.3.2.2). Catalysed by adenylosuccinate lyase: ADSL.
  dZMP => dZDP. dZMP + ATP <=> dZDP + ADP (R12852, EC 2.7.4.8). Catalysed by guanylate kinase: GUK1.
  dZDP => dZTP. dZDP + ATP <=> dZTP + ADP (R12853, EC 2.7.4.6). Catalysed by nucleoside-diphosphate kinase: NME7, 107288851, NME4, NME3, NME6.
  Deoxyguanosine <=> Guanine. Deoxyguanosine + Orthophosphate <=> Guanine + 2-Deoxy-D-ribose 1-phosphate (R01969, EC 2.4.2.1). Catalysed by purine-nucleoside phosphorylase: PNP.
  GTP => GDP. GTP + H2O <=> GDP + Orthophosphate (R00335, EC 3.6.1.5). Catalysed by apyrase: ENTPD1, ENTPD3, ENTPD8.
  GTP => GMP. GTP + H2O <=> GMP + Diphosphate (R00426, EC 3.6.1.9). Catalysed by ectonucleotide pyrophosphatase/phosphodiesterase family member 1/3: ENPP3, 107302637.
  Guanosine 3'-diphosphate 5'-triphosphate <=> Guanosine 3',5'-bis(diphosphate). Guanosine 3'-diphosphate 5'-triphosphate + H2O <=> Guanosine 3',5'-bis(diphosphate) + Orthophosphate (R03409, EC 3.6.1.11). Catalysed by exopolyphosphatase: PRUNE1 (107292896).
  GTP => 3',5'-Cyclic GMP. GTP <=> 3',5'-Cyclic GMP + Diphosphate (R00434, EC 4.6.1.1, 4.6.1.2). Catalysed by adenylate cyclase 1: ADCY1; adenylate cyclase 2: ADCY2; adenylate cyclase 3: ADCY3; adenylate cyclase 4: ADCY4; adenylate cyclase 5: 107285748; adenylate cyclase 6: 107290979; adenylate cyclase 7: ADCY7; adenylate cyclase 8: ADCY8; adenylate cyclase 9: ADCY9; adenylate cyclase 10: ADCY10; guanylate cyclase soluble subunit alpha: GUCY1A1 (107287977), 107294718, 107294950; guanylate cyclase soluble subunit beta: GUCY1B1 (107287976), 107293398, 107299885; heat-stable enterotoxin receptor: GUCY2C (107302973); guanylate cyclase 2D/E: 107297126; atrial natriuretic peptide receptor 2: 107295817, NPR2 (107299286); guanylate cyclase 2G: 107286254.
  3',5'-Cyclic GMP => GMP. 3',5'-Cyclic GMP + H2O <=> GMP (R01234, EC 3.1.4.17, 3.1.4.35). Catalysed by cGMP-inhibited 3',5'-cyclic phosphodiesterase B: PDE3B; dual 3',5'-cyclic-AMP and -GMP phosphodiesterase 11: PDE11A; calcium/calmodulin-dependent 3',5'-cyclic nucleotide phosphodiesterase: PDE1C, PDE1B, PDE1A; rod cGMP-specific 3',5'-cyclic phosphodiesterase subunit beta: 107298673, PDE6B (114922904); cone cGMP-specific 3',5'-cyclic phosphodiesterase subunit alpha': PDE6C (107293542); retinal rod rhodopsin-sensitive cGMP 3',5'-cyclic phosphodiesterase subunit delta: PDE6D (107296048); retinal rod rhodopsin-sensitive cGMP 3',5'-cyclic phosphodiesterase subunit gamma: PDE6G (107286886); retinal cone rhodopsin-sensitive cGMP 3',5'-cyclic phosphodiesterase subunit gamma: PDE6H (107286150); high affinity cGMP-specific 3',5'-cyclic phosphodiesterase 9: PDE9A (107296831); cGMP-specific 3',5'-cyclic phosphodiesterase: PDE5A (107289772); cGMP-dependent 3',5'-cyclic phosphodiesterase: PDE2A; cAMP and cAMP-inhibited cGMP 3',5'-cyclic phosphodiesterase 10: PDE10A; cGMP-inhibited 3',5'-cyclic phosphodiesterase A: PDE3A.
  GTP => P1,P4-Bis(5'-guanosyl) tetraphosphate. P1,P4-Bis(5'-guanosyl) tetraphosphate + H2O <=> GTP + GMP (R01232, EC 3.6.1.17). Catalysed by bis(5'-nucleosidyl)-tetraphosphatase: NUDT2.
  P1,P3-Bis(5'-adenosyl) triphosphate => ADP. P1,P3-Bis(5'-adenosyl) triphosphate + H2O <=> ADP + AMP (R00187, EC 3.6.1.29). Catalysed by bis(5'-adenosyl)-triphosphatase: FHIT (107286418); ectonucleotide pyrophosphatase/phosphodiesterase family member 4: 107284279.
  ITP => IDP. ITP + H2O <=> IDP + Orthophosphate (R00719, EC 3.6.1.5). Catalysed by apyrase: ENTPD1, ENTPD3, ENTPD8.
  IDP <=> ITP. ATP + IDP <=> ADP + ITP (R00722, EC 2.7.4.6). Catalysed by nucleoside-diphosphate kinase: NME7, 107288851, NME4, NME3, NME6; adenylate/nucleoside-diphosphate kinase: AK9.
  ITP => IMP. ITP + H2O <=> IMP + Diphosphate (R00720, EC 3.6.1.66). Catalysed by XTP/dITP diphosphohydrolase: ITPA.
  IDP => IMP. IDP + H2O <=> IMP + Orthophosphate (R00961, EC 3.6.1.5, 3.6.1.6, 3.6.1.64). Catalysed by apyrase: ENTPD1, ENTPD3, ENTPD8; ectonucleoside triphosphate diphosphohydrolase 5/6: ENTPD6, ENTPD5; soluble calcium-activated nucleotidase 1: CANT1; ectonucleoside triphosphate diphosphohydrolase 4: ENTPD4; U8 snoRNA-decapping enzyme: NUDT16 (107284197).
  ADP-ribose => D-Ribose 5-phosphate. ADP-ribose + H2O <=> AMP + D-Ribose 5-phosphate (R01054, EC 3.6.1.13, 3.6.1.53). Catalysed by manganese-dependent ADP-ribose/CDP-alcohol diphosphatase: ADPRM (107282490); ADP-ribose diphosphatase / 8-oxo-dGDP phosphatase / ADP-D-ribose pyrophosphorylase: NUDT5 (107297192); ADP-ribose diphosphatase: NUDT9 (107290429).
  alpha-D-Ribose 1-phosphate <=> D-Ribose 5-phosphate (R01057, EC 5.4.2.2, 5.4.2.7). Catalysed by phosphoglucomutase: PGM1 (107287077); phosphoglucomutase / phosphopentomutase: 107297471, 107298383.
  P1,P4-Bis(5'-xanthosyl) tetraphosphate => XTP. P1,P4-Bis(5'-xanthosyl) tetraphosphate + H2O <=> XTP + Xanthosine 5'-phosphate (R02805, EC 3.6.1.17). Catalysed by bis(5'-nucleosidyl)-tetraphosphatase: NUDT2.
  XTP => Xanthosine 5'-phosphate. XTP + H2O <=> Xanthosine 5'-phosphate + Diphosphate (R02720, EC 3.6.1.66). Catalysed by XTP/dITP diphosphohydrolase: ITPA.
  dIDP <=> dITP. ATP + dIDP <=> ADP + dITP (R03530, EC 2.7.4.6). Catalysed by nucleoside-diphosphate kinase: NME7, 107288851, NME4, NME3, NME6; adenylate/nucleoside-diphosphate kinase: AK9.
  dITP => 2'-Deoxyinosine 5'-phosphate. dITP + H2O <=> 2'-Deoxyinosine 5'-phosphate + Diphosphate (R03531, EC 3.6.1.66). Catalysed by XTP/dITP diphosphohydrolase: ITPA.
  dIDP => 2'-Deoxyinosine 5'-phosphate. dIDP + H2O <=> 2'-Deoxyinosine 5'-phosphate + Orthophosphate (R10235, EC 3.6.1.64). Catalysed by U8 snoRNA-decapping enzyme: NUDT16.
  Sulfate => Adenylyl sulfate. ATP + Sulfate <=> Diphosphate + Adenylyl sulfate (R00529, EC 2.7.7.4). Catalysed by 3'-phosphoadenosine 5'-phosphosulfate synthase: PAPSS1 (107282465), PAPSS2 (107285109).
  Adenylyl sulfate => 3'-Phosphoadenylyl sulfate. ATP + Adenylyl sulfate <=> ADP + 3'-Phosphoadenylyl sulfate (R00509, EC 2.7.1.25). Catalysed by 3'-phosphoadenosine 5'-phosphosulfate synthase: PAPSS1, PAPSS2.

[Modules complete in this genome]
  De novo purine biosynthesis, PRPP + glutamine => IMP (M00048)
  Adenine ribonucleotide biosynthesis, IMP => ADP,ATP (M00049)
  Guanine ribonucleotide biosynthesis, IMP => GDP,GTP (M00050)
  PRPP biosynthesis, ribose-5P => PRPP (M00005)
  Guanine ribonucleotide degradation, GMP => Urate (M00959)
  Adenine ribonucleotide degradation, AMP => Urate (M00958)
